Organism: Methanospirillum hungatei JF-1, genome GCF_000013445.1 (Euryarchaeota); 6 of 16 orthologous groups of one pathway present.

- RsmA, 16S rRNA A1518 and A1519 N6-dimethyltransferase RsmA/KsgA/DIM1 (COG0030; EC 2.1.1.182): MHUN_RS06940 (WP_011448337.1, 291 aa), MHUN_RS15810 (WP_011449967.1, 256 aa)
  adenosine(1518)/adenosine(1519) in 16S rRNA + 4 S-adenosyl-L-methionine = N(6)-dimethyladenosine(1518)/N(6)-dimethyladenosine(1519) in 16S rRNA + 4 S-adenosyl-L-homocysteine + 4 H(+)
- IMP4, rRNA maturation protein Rpf1 (COG2136): MHUN_RS11900 (WP_011449249.1, 137 aa)
- Nop10, rRNA maturation protein Nop10 (COG2260): MHUN_RS18175 (WP_011448154.1, 49 aa)
- Tsr3, rRNA processing protein Tsr3, pseudoU aminocarboxypropyltransferase (COG2042; EC 2.5.1.-): MHUN_RS12520 (WP_011449365.1, 164 aa)
- GAR1, rRNA processing protein Gar1 (COG3277): MHUN_RS12930 (WP_048067533.1, 76 aa)
- RlmE, 16S rRNA U1369 methylase RlmE/FtsJ (COG0293): MHUN_RS07770 (WP_011448490.1, 207 aa)
Not found in this genome: RsmB (COG0144), RsmC (COG2813), RsmD (COG0742), RsmE (COG1385), RsmG (COG0357), RmsH (COG0275), RsmI (COG0313), RimM (COG0806), RsuA (COG1187), YbeY (COG0319)

Pathway or system: 16S rRNA modification.
